Alpha-ribazole biosynthesis in Agrobacterium tomkonis CFBP 6623

Class: Nucleoside biosynthesis. Proteins placed by automatic annotation (unreviewed entries).

Sub-pathway: alpha-ribazole from 5,6-dimethylbenzimidazole
Step 1 of 2: nicotinate-nucleotide--dimethylbenzimidazole phosphoribosyltransferase (EC 2.4.2.21). Genes: cobT (AGR3A_Cc170270, A0A1S7NXJ1)
  5,6-dimethylbenzimidazole + nicotinate beta-D-ribonucleotide = alpha-ribazole 5'-phosphate + nicotinate + H(+) [RHEA:11196]
